5-phospho-alpha-D-ribose 1-diphosphate biosynthesis in Corynebacterium choanae

Class: Metabolic intermediate biosynthesis. Proteins placed by automatic annotation (unreviewed entries).

Sub-pathway: 5-phospho-alpha-D-ribose 1-diphosphate from D-ribose 5-phosphate (route I)
Step 1 of 1: ribose-phosphate diphosphokinase (EC 2.7.6.1). Genes: prs (CCHOA_03650, A0A3G6J4X1)
  D-ribose 5-phosphate + ATP = 5-phospho-alpha-D-ribose 1-diphosphate + AMP + H(+) [RHEA:15609]
